Organism: Amborella trichopoda
Source: PlantRegMap (part 1 of 14)
Method: promoter scan with the factor's binding motif, no further support

Genes with the motif in their promoter (11083):
evm_27.TU.AmTr_v1.0_scaffold00051.50 evm_27.TU.AmTr_v1.0_scaffold00078.58 evm_27.TU.AmTr_v1.0_scaffold00042.26 evm_27.TU.AmTr_v1.0_scaffold00153.43 evm_27.TU.AmTr_v1.0_scaffold00129.52 evm_27.TU.AmTr_v1.0_scaffold00052.72 evm_27.TU.AmTr_v1.0_scaffold00006.124 evm_27.TU.AmTr_v1.0_scaffold00135.57 evm_27.TU.AmTr_v1.0_scaffold00038.223 evm_27.TU.AmTr_v1.0_scaffold00234.4 evm_27.TU.AmTr_v1.0_scaffold00064.12 evm_27.TU.AmTr_v1.0_scaffold00140.40 evm_27.TU.AmTr_v1.0_scaffold00003.290 evm_27.TU.AmTr_v1.0_scaffold00033.106 evm_27.TU.AmTr_v1.0_scaffold00013.224 evm_27.TU.AmTr_v1.0_scaffold00069.99 evm_27.TU.AmTr_v1.0_scaffold00007.355 evm_27.TU.AmTr_v1.0_scaffold00067.14 evm_27.TU.AmTr_v1.0_scaffold00023.144 evm_27.TU.AmTr_v1.0_scaffold00007.287 evm_27.TU.AmTr_v1.0_scaffold00111.52 evm_27.TU.AmTr_v1.0_scaffold00005.55 evm_27.TU.AmTr_v1.0_scaffold00009.182 evm_27.TU.AmTr_v1.0_scaffold00067.13 evm_27.TU.AmTr_v1.0_scaffold00006.298
evm_27.TU.AmTr_v1.0_scaffold00025.96 evm_27.TU.AmTr_v1.0_scaffold00069.150 evm_27.TU.AmTr_v1.0_scaffold00010.526 evm_27.TU.AmTr_v1.0_scaffold00016.302 evm_27.TU.AmTr_v1.0_scaffold00073.66 evm_27.TU.AmTr_v1.0_scaffold00096.74 evm_27.TU.AmTr_v1.0_scaffold00090.71 evm_27.TU.AmTr_v1.0_scaffold00010.31 evm_27.TU.AmTr_v1.0_scaffold00088.109 evm_27.TU.AmTr_v1.0_scaffold00001.194 evm_27.TU.AmTr_v1.0_scaffold03807.1 evm_27.TU.AmTr_v1.0_scaffold00011.69 evm_27.TU.AmTr_v1.0_scaffold00001.3 evm_27.TU.AmTr_v1.0_scaffold00005.128 evm_27.TU.AmTr_v1.0_scaffold00099.164 evm_27.TU.AmTr_v1.0_scaffold00034.15 evm_27.TU.AmTr_v1.0_scaffold00065.194 evm_27.TU.AmTr_v1.0_scaffold00058.80 evm_27.TU.AmTr_v1.0_scaffold00067.10 evm_27.TU.AmTr_v1.0_scaffold00025.330 evm_27.TU.AmTr_v1.0_scaffold00013.67 evm_27.TU.AmTr_v1.0_scaffold00077.3 evm_27.TU.AmTr_v1.0_scaffold00029.431 evm_27.TU.AmTr_v1.0_scaffold00092.75 evm_27.TU.AmTr_v1.0_scaffold00047.178
evm_27.TU.AmTr_v1.0_scaffold00064.38 evm_27.TU.AmTr_v1.0_scaffold00145.28 evm_27.TU.AmTr_v1.0_scaffold00010.68 evm_27.TU.AmTr_v1.0_scaffold00058.173 evm_27.TU.AmTr_v1.0_scaffold00167.24 evm_27.TU.AmTr_v1.0_scaffold00106.114 evm_27.TU.AmTr_v1.0_scaffold00136.25 evm_27.TU.AmTr_v1.0_scaffold00153.10 evm_27.TU.AmTr_v1.0_scaffold00199.2 evm_27.TU.AmTr_v1.0_scaffold00389.3 evm_27.TU.AmTr_v1.0_scaffold00065.74 evm_27.TU.AmTr_v1.0_scaffold00016.237 evm_27.TU.AmTr_v1.0_scaffold00108.25 evm_27.TU.AmTr_v1.0_scaffold00006.292 evm_27.TU.AmTr_v1.0_scaffold00089.64 evm_27.TU.AmTr_v1.0_scaffold00059.180 evm_27.TU.AmTr_v1.0_scaffold00132.27 evm_27.TU.AmTr_v1.0_scaffold00058.121 evm_27.TU.AmTr_v1.0_scaffold00119.86 evm_27.TU.AmTr_v1.0_scaffold00045.276 evm_27.TU.AmTr_v1.0_scaffold00052.99 evm_27.TU.AmTr_v1.0_scaffold00058.76 evm_27.TU.AmTr_v1.0_scaffold00069.70 evm_27.TU.AmTr_v1.0_scaffold00001.522 evm_27.TU.AmTr_v1.0_scaffold00042.14
evm_27.TU.AmTr_v1.0_scaffold00072.44 evm_27.TU.AmTr_v1.0_scaffold00211.2 evm_27.TU.AmTr_v1.0_scaffold00044.141 evm_27.TU.AmTr_v1.0_scaffold00111.81 evm_27.TU.AmTr_v1.0_scaffold00175.27 evm_27.TU.AmTr_v1.0_scaffold00022.136 evm_27.TU.AmTr_v1.0_scaffold00056.133 evm_27.TU.AmTr_v1.0_scaffold00018.21 evm_27.TU.AmTr_v1.0_scaffold00193.8 evm_27.TU.AmTr_v1.0_scaffold00001.27 evm_27.TU.AmTr_v1.0_scaffold00030.108 evm_27.TU.AmTr_v1.0_scaffold00036.35 evm_27.TU.AmTr_v1.0_scaffold00171.30 evm_27.TU.AmTr_v1.0_scaffold00056.30 evm_27.TU.AmTr_v1.0_scaffold00116.48 evm_27.TU.AmTr_v1.0_scaffold00038.86 evm_27.TU.AmTr_v1.0_scaffold00142.70 evm_27.TU.AmTr_v1.0_scaffold00073.29 evm_27.TU.AmTr_v1.0_scaffold00019.171 evm_27.TU.AmTr_v1.0_scaffold00112.4 evm_27.TU.AmTr_v1.0_scaffold00069.29 evm_27.TU.AmTr_v1.0_scaffold00030.45 evm_27.TU.AmTr_v1.0_scaffold00086.6 evm_27.TU.AmTr_v1.0_scaffold00001.565 evm_27.TU.AmTr_v1.0_scaffold00086.58
evm_27.TU.AmTr_v1.0_scaffold00004.169 evm_27.TU.AmTr_v1.0_scaffold00101.96 evm_27.TU.AmTr_v1.0_scaffold00114.17 evm_27.TU.AmTr_v1.0_scaffold00092.136 evm_27.TU.AmTr_v1.0_scaffold00002.37 evm_27.TU.AmTr_v1.0_scaffold00130.56 evm_27.TU.AmTr_v1.0_scaffold00005.71 evm_27.TU.AmTr_v1.0_scaffold00010.447 evm_27.TU.AmTr_v1.0_scaffold00003.241 evm_27.TU.AmTr_v1.0_scaffold00109.77 evm_27.TU.AmTr_v1.0_scaffold00032.62 evm_27.TU.AmTr_v1.0_scaffold00039.48 evm_27.TU.AmTr_v1.0_scaffold00021.206 evm_27.TU.AmTr_v1.0_scaffold00006.14 evm_27.TU.AmTr_v1.0_scaffold00013.60 evm_27.TU.AmTr_v1.0_scaffold00083.28 evm_27.TU.AmTr_v1.0_scaffold00033.223 evm_27.TU.AmTr_v1.0_scaffold00001.453 evm_27.TU.AmTr_v1.0_scaffold00166.28 evm_27.TU.AmTr_v1.0_scaffold00101.72 evm_27.TU.AmTr_v1.0_scaffold00009.377 evm_27.TU.AmTr_v1.0_scaffold00072.135 evm_27.TU.AmTr_v1.0_scaffold00077.92 evm_27.TU.AmTr_v1.0_scaffold00010.187 evm_27.TU.AmTr_v1.0_scaffold00109.50
evm_27.TU.AmTr_v1.0_scaffold00032.235 evm_27.TU.AmTr_v1.0_scaffold00117.7 evm_27.TU.AmTr_v1.0_scaffold00006.243 evm_27.TU.AmTr_v1.0_scaffold00009.288 evm_27.TU.AmTr_v1.0_scaffold00353.4 evm_27.TU.AmTr_v1.0_scaffold00007.369 evm_27.TU.AmTr_v1.0_scaffold00062.153 evm_27.TU.AmTr_v1.0_scaffold00066.261 evm_27.TU.AmTr_v1.0_scaffold00010.140 evm_27.TU.AmTr_v1.0_scaffold00126.19 evm_27.TU.AmTr_v1.0_scaffold04488.1 evm_27.TU.AmTr_v1.0_scaffold00029.426 evm_27.TU.AmTr_v1.0_scaffold00012.21 evm_27.TU.AmTr_v1.0_scaffold00014.46 evm_27.TU.AmTr_v1.0_scaffold00001.156 evm_27.TU.AmTr_v1.0_scaffold00033.53 evm_27.TU.AmTr_v1.0_scaffold01775.1 evm_27.TU.AmTr_v1.0_scaffold00019.118 evm_27.TU.AmTr_v1.0_scaffold00113.28 evm_27.TU.AmTr_v1.0_scaffold00054.73 evm_27.TU.AmTr_v1.0_scaffold00009.385 evm_27.TU.AmTr_v1.0_scaffold00062.35 evm_27.TU.AmTr_v1.0_scaffold00015.38 evm_27.TU.AmTr_v1.0_scaffold00021.159 evm_27.TU.AmTr_v1.0_scaffold00050.42
evm_27.TU.AmTr_v1.0_scaffold00002.262 evm_27.TU.AmTr_v1.0_scaffold00030.192 evm_27.TU.AmTr_v1.0_scaffold00069.74 evm_27.TU.AmTr_v1.0_scaffold00077.24 evm_27.TU.AmTr_v1.0_scaffold00019.320 evm_27.TU.AmTr_v1.0_scaffold00040.222 evm_27.TU.AmTr_v1.0_scaffold00079.17 evm_27.TU.AmTr_v1.0_scaffold00079.83 evm_27.TU.AmTr_v1.0_scaffold00077.89 evm_27.TU.AmTr_v1.0_scaffold00100.28 evm_27.TU.AmTr_v1.0_scaffold00067.87 evm_27.TU.AmTr_v1.0_scaffold00068.35 evm_27.TU.AmTr_v1.0_scaffold00048.203 evm_27.TU.AmTr_v1.0_scaffold00033.248 evm_27.TU.AmTr_v1.0_scaffold00048.165 evm_27.TU.AmTr_v1.0_scaffold00010.448 evm_27.TU.AmTr_v1.0_scaffold00002.141 evm_27.TU.AmTr_v1.0_scaffold00098.30 evm_27.TU.AmTr_v1.0_scaffold00057.226 evm_27.TU.AmTr_v1.0_scaffold00092.12 evm_27.TU.AmTr_v1.0_scaffold00021.260 evm_27.TU.AmTr_v1.0_scaffold00009.250 evm_27.TU.AmTr_v1.0_scaffold00019.15 evm_27.TU.AmTr_v1.0_scaffold00142.51 evm_27.TU.AmTr_v1.0_scaffold00025.34
evm_27.TU.AmTr_v1.0_scaffold00135.41 evm_27.TU.AmTr_v1.0_scaffold00148.39 evm_27.TU.AmTr_v1.0_scaffold00059.246 evm_27.TU.AmTr_v1.0_scaffold00022.227 evm_27.TU.AmTr_v1.0_scaffold00017.97 evm_27.TU.AmTr_v1.0_scaffold00103.8 evm_27.TU.AmTr_v1.0_scaffold00119.76 evm_27.TU.AmTr_v1.0_scaffold00005.189 evm_27.TU.AmTr_v1.0_scaffold00032.109 evm_27.TU.AmTr_v1.0_scaffold03505.1 evm_27.TU.AmTr_v1.0_scaffold00037.92 evm_27.TU.AmTr_v1.0_scaffold00041.253 evm_27.TU.AmTr_v1.0_scaffold00117.55 evm_27.TU.AmTr_v1.0_scaffold00020.40 evm_27.TU.AmTr_v1.0_scaffold00011.125 evm_27.TU.AmTr_v1.0_scaffold00007.270 evm_27.TU.AmTr_v1.0_scaffold00066.269 evm_27.TU.AmTr_v1.0_scaffold00102.76 evm_27.TU.AmTr_v1.0_scaffold00049.46 evm_27.TU.AmTr_v1.0_scaffold00032.151 evm_27.TU.AmTr_v1.0_scaffold00029.394 evm_27.TU.AmTr_v1.0_scaffold00050.77 evm_27.TU.AmTr_v1.0_scaffold00004.150 evm_27.TU.AmTr_v1.0_scaffold00064.65 evm_27.TU.AmTr_v1.0_scaffold00074.7
evm_27.TU.AmTr_v1.0_scaffold00010.234 evm_27.TU.AmTr_v1.0_scaffold00036.123 evm_27.TU.AmTr_v1.0_scaffold00065.83 evm_27.TU.AmTr_v1.0_scaffold00154.51 evm_27.TU.AmTr_v1.0_scaffold00068.78 evm_27.TU.AmTr_v1.0_scaffold00008.107 evm_27.TU.AmTr_v1.0_scaffold00155.45 evm_27.TU.AmTr_v1.0_scaffold00040.104 evm_27.TU.AmTr_v1.0_scaffold00006.21 evm_27.TU.AmTr_v1.0_scaffold00065.145 evm_27.TU.AmTr_v1.0_scaffold00003.269 evm_27.TU.AmTr_v1.0_scaffold00002.399 evm_27.TU.AmTr_v1.0_scaffold00149.83 evm_27.TU.AmTr_v1.0_scaffold00002.315 evm_27.TU.AmTr_v1.0_scaffold00024.196 evm_27.TU.AmTr_v1.0_scaffold00038.151 evm_27.TU.AmTr_v1.0_scaffold00122.60 evm_27.TU.AmTr_v1.0_scaffold00015.116 evm_27.TU.AmTr_v1.0_scaffold00168.31 evm_27.TU.AmTr_v1.0_scaffold00045.78 evm_27.TU.AmTr_v1.0_scaffold00032.288 evm_27.TU.AmTr_v1.0_scaffold00016.69 evm_27.TU.AmTr_v1.0_scaffold00006.307 evm_27.TU.AmTr_v1.0_scaffold00041.63 evm_27.TU.AmTr_v1.0_scaffold00009.219
evm_27.TU.AmTr_v1.0_scaffold00017.90 evm_27.TU.AmTr_v1.0_scaffold00068.119 evm_27.TU.AmTr_v1.0_scaffold00032.105 evm_27.TU.AmTr_v1.0_scaffold00086.61 evm_27.TU.AmTr_v1.0_scaffold00109.8 evm_27.TU.AmTr_v1.0_scaffold00016.375 evm_27.TU.AmTr_v1.0_scaffold00107.18 evm_27.TU.AmTr_v1.0_scaffold00033.159 evm_27.TU.AmTr_v1.0_scaffold00004.7 evm_27.TU.AmTr_v1.0_scaffold00080.36 evm_27.TU.AmTr_v1.0_scaffold00033.51 evm_27.TU.AmTr_v1.0_scaffold00010.24 evm_27.TU.AmTr_v1.0_scaffold00019.401 evm_27.TU.AmTr_v1.0_scaffold00157.32 evm_27.TU.AmTr_v1.0_scaffold00032.222 evm_27.TU.AmTr_v1.0_scaffold00007.383 evm_27.TU.AmTr_v1.0_scaffold00046.41 evm_27.TU.AmTr_v1.0_scaffold00009.429 evm_27.TU.AmTr_v1.0_scaffold00036.21 evm_27.TU.AmTr_v1.0_scaffold00029.181 evm_27.TU.AmTr_v1.0_scaffold00053.99 evm_27.TU.AmTr_v1.0_scaffold00034.11 evm_27.TU.AmTr_v1.0_scaffold00038.67 evm_27.TU.AmTr_v1.0_scaffold00114.57 evm_27.TU.AmTr_v1.0_scaffold00009.378
evm_27.TU.AmTr_v1.0_scaffold00036.48 evm_27.TU.AmTr_v1.0_scaffold00062.151 evm_27.TU.AmTr_v1.0_scaffold00095.31 evm_27.TU.AmTr_v1.0_scaffold00016.182 evm_27.TU.AmTr_v1.0_scaffold00002.238 evm_27.TU.AmTr_v1.0_scaffold00095.85 evm_27.TU.AmTr_v1.0_scaffold00099.9 evm_27.TU.AmTr_v1.0_scaffold00041.104 evm_27.TU.AmTr_v1.0_scaffold00042.22 evm_27.TU.AmTr_v1.0_scaffold00077.237 evm_27.TU.AmTr_v1.0_scaffold00060.53 evm_27.TU.AmTr_v1.0_scaffold00071.91 evm_27.TU.AmTr_v1.0_scaffold00044.86 evm_27.TU.AmTr_v1.0_scaffold00119.39 evm_27.TU.AmTr_v1.0_scaffold00021.110 evm_27.TU.AmTr_v1.0_scaffold00040.75 evm_27.TU.AmTr_v1.0_scaffold00049.150 evm_27.TU.AmTr_v1.0_scaffold00024.296 evm_27.TU.AmTr_v1.0_scaffold00049.286 evm_27.TU.AmTr_v1.0_scaffold00037.73 evm_27.TU.AmTr_v1.0_scaffold00146.40 evm_27.TU.AmTr_v1.0_scaffold02018.1 evm_27.TU.AmTr_v1.0_scaffold00097.47 evm_27.TU.AmTr_v1.0_scaffold00001.222 evm_27.TU.AmTr_v1.0_scaffold00002.11
evm_27.TU.AmTr_v1.0_scaffold00058.114 evm_27.TU.AmTr_v1.0_scaffold00044.243 evm_27.TU.AmTr_v1.0_scaffold00166.22 evm_27.TU.AmTr_v1.0_scaffold00175.34 evm_27.TU.AmTr_v1.0_scaffold00154.49 evm_27.TU.AmTr_v1.0_scaffold00100.56 evm_27.TU.AmTr_v1.0_scaffold00036.57 evm_27.TU.AmTr_v1.0_scaffold00051.25 evm_27.TU.AmTr_v1.0_scaffold00016.96 evm_27.TU.AmTr_v1.0_scaffold00190.9 evm_27.TU.AmTr_v1.0_scaffold00008.43 evm_27.TU.AmTr_v1.0_scaffold00002.241 evm_27.TU.AmTr_v1.0_scaffold00111.103 evm_27.TU.AmTr_v1.0_scaffold00051.16 evm_27.TU.AmTr_v1.0_scaffold00141.10 evm_27.TU.AmTr_v1.0_scaffold00068.38 evm_27.TU.AmTr_v1.0_scaffold00058.2 evm_27.TU.AmTr_v1.0_scaffold00029.301 evm_27.TU.AmTr_v1.0_scaffold00059.172 evm_27.TU.AmTr_v1.0_scaffold00008.113 evm_27.TU.AmTr_v1.0_scaffold00019.210 evm_27.TU.AmTr_v1.0_scaffold00023.191 evm_27.TU.AmTr_v1.0_scaffold00019.80 evm_27.TU.AmTr_v1.0_scaffold00025.170 evm_27.TU.AmTr_v1.0_scaffold00012.348
evm_27.TU.AmTr_v1.0_scaffold00028.113 evm_27.TU.AmTr_v1.0_scaffold00058.238 evm_27.TU.AmTr_v1.0_scaffold00024.330 evm_27.TU.AmTr_v1.0_scaffold00023.136 evm_27.TU.AmTr_v1.0_scaffold00006.179 evm_27.TU.AmTr_v1.0_scaffold00059.130 evm_27.TU.AmTr_v1.0_scaffold00015.125 evm_27.TU.AmTr_v1.0_scaffold00044.68 evm_27.TU.AmTr_v1.0_scaffold00029.428 evm_27.TU.AmTr_v1.0_scaffold00166.27 evm_27.TU.AmTr_v1.0_scaffold00009.196 evm_27.TU.AmTr_v1.0_scaffold00025.134 evm_27.TU.AmTr_v1.0_scaffold00019.278 evm_27.TU.AmTr_v1.0_scaffold00009.279 evm_27.TU.AmTr_v1.0_scaffold00092.20 evm_27.TU.AmTr_v1.0_scaffold00066.251 evm_27.TU.AmTr_v1.0_scaffold00068.76 evm_27.TU.AmTr_v1.0_scaffold00014.103 evm_27.TU.AmTr_v1.0_scaffold00019.236 evm_27.TU.AmTr_v1.0_scaffold00039.112 evm_27.TU.AmTr_v1.0_scaffold00026.110 evm_27.TU.AmTr_v1.0_scaffold00077.85 evm_27.TU.AmTr_v1.0_scaffold00006.213 evm_27.TU.AmTr_v1.0_scaffold00199.10 evm_27.TU.AmTr_v1.0_scaffold00011.111
evm_27.TU.AmTr_v1.0_scaffold00016.23 evm_27.TU.AmTr_v1.0_scaffold00025.369 evm_27.TU.AmTr_v1.0_scaffold00287.2 evm_27.TU.AmTr_v1.0_scaffold00047.127 evm_27.TU.AmTr_v1.0_scaffold00175.38 evm_27.TU.AmTr_v1.0_scaffold00045.90 evm_27.TU.AmTr_v1.0_scaffold00142.24 evm_27.TU.AmTr_v1.0_scaffold00015.92 evm_27.TU.AmTr_v1.0_scaffold00058.223 evm_27.TU.AmTr_v1.0_scaffold00035.18 evm_27.TU.AmTr_v1.0_scaffold00005.42 evm_27.TU.AmTr_v1.0_scaffold00025.22 evm_27.TU.AmTr_v1.0_scaffold00001.495 evm_27.TU.AmTr_v1.0_scaffold00021.75 evm_27.TU.AmTr_v1.0_scaffold00017.181 evm_27.TU.AmTr_v1.0_scaffold00024.161 evm_27.TU.AmTr_v1.0_scaffold00029.298 evm_27.TU.AmTr_v1.0_scaffold00012.126 evm_27.TU.AmTr_v1.0_scaffold00040.190 evm_27.TU.AmTr_v1.0_scaffold00239.1 evm_27.TU.AmTr_v1.0_scaffold00137.45 evm_27.TU.AmTr_v1.0_scaffold00058.112 evm_27.TU.AmTr_v1.0_scaffold00025.104 evm_27.TU.AmTr_v1.0_scaffold00069.60 evm_27.TU.AmTr_v1.0_scaffold00060.78
evm_27.TU.AmTr_v1.0_scaffold00066.99 evm_27.TU.AmTr_v1.0_scaffold00997.1 evm_27.TU.AmTr_v1.0_scaffold00028.114 evm_27.TU.AmTr_v1.0_scaffold00006.116 evm_27.TU.AmTr_v1.0_scaffold00010.104 evm_27.TU.AmTr_v1.0_scaffold00001.226 evm_27.TU.AmTr_v1.0_scaffold00028.105 evm_27.TU.AmTr_v1.0_scaffold00218.8 evm_27.TU.AmTr_v1.0_scaffold00065.158 evm_27.TU.AmTr_v1.0_scaffold00017.277 evm_27.TU.AmTr_v1.0_scaffold00025.276 evm_27.TU.AmTr_v1.0_scaffold00012.81 evm_27.TU.AmTr_v1.0_scaffold00004.301 evm_27.TU.AmTr_v1.0_scaffold00045.137 evm_27.TU.AmTr_v1.0_scaffold00025.108 evm_27.TU.AmTr_v1.0_scaffold00091.19 evm_27.TU.AmTr_v1.0_scaffold00058.169 evm_27.TU.AmTr_v1.0_scaffold00024.229 evm_27.TU.AmTr_v1.0_scaffold00099.99 evm_27.TU.AmTr_v1.0_scaffold00022.224 evm_27.TU.AmTr_v1.0_scaffold00019.27 evm_27.TU.AmTr_v1.0_scaffold00024.15 evm_27.TU.AmTr_v1.0_scaffold00017.45 evm_27.TU.AmTr_v1.0_scaffold00104.64 evm_27.TU.AmTr_v1.0_scaffold00090.86
evm_27.TU.AmTr_v1.0_scaffold00010.225 evm_27.TU.AmTr_v1.0_scaffold00077.14 evm_27.TU.AmTr_v1.0_scaffold00017.217 evm_27.TU.AmTr_v1.0_scaffold00088.76 evm_27.TU.AmTr_v1.0_scaffold00066.196 evm_27.TU.AmTr_v1.0_scaffold00263.2 evm_27.TU.AmTr_v1.0_scaffold00090.100 evm_27.TU.AmTr_v1.0_scaffold00025.350 evm_27.TU.AmTr_v1.0_scaffold00110.40 evm_27.TU.AmTr_v1.0_scaffold00003.316 evm_27.TU.AmTr_v1.0_scaffold00074.49 evm_27.TU.AmTr_v1.0_scaffold00096.91 evm_27.TU.AmTr_v1.0_scaffold00010.415 evm_27.TU.AmTr_v1.0_scaffold00060.26 evm_27.TU.AmTr_v1.0_scaffold00092.21 evm_27.TU.AmTr_v1.0_scaffold00038.119 evm_27.TU.AmTr_v1.0_scaffold00070.65 evm_27.TU.AmTr_v1.0_scaffold00101.17 evm_27.TU.AmTr_v1.0_scaffold00003.181 evm_27.TU.AmTr_v1.0_scaffold00001.310 evm_27.TU.AmTr_v1.0_scaffold00058.127 evm_27.TU.AmTr_v1.0_scaffold00109.27 evm_27.TU.AmTr_v1.0_scaffold00044.185 evm_27.TU.AmTr_v1.0_scaffold00159.12 evm_27.TU.AmTr_v1.0_scaffold00033.226
evm_27.TU.AmTr_v1.0_scaffold00049.218 evm_27.TU.AmTr_v1.0_scaffold00019.365 evm_27.TU.AmTr_v1.0_scaffold00068.82 evm_27.TU.AmTr_v1.0_scaffold00003.45 evm_27.TU.AmTr_v1.0_scaffold00048.33 evm_27.TU.AmTr_v1.0_scaffold01623.1 evm_27.TU.AmTr_v1.0_scaffold00010.325 evm_27.TU.AmTr_v1.0_scaffold00002.541 evm_27.TU.AmTr_v1.0_scaffold00003.270 evm_27.TU.AmTr_v1.0_scaffold00040.39 evm_27.TU.AmTr_v1.0_scaffold00164.11 evm_27.TU.AmTr_v1.0_scaffold00064.41 evm_27.TU.AmTr_v1.0_scaffold00039.40 evm_27.TU.AmTr_v1.0_scaffold00029.169 evm_27.TU.AmTr_v1.0_scaffold00110.100 evm_27.TU.AmTr_v1.0_scaffold00166.41 evm_27.TU.AmTr_v1.0_scaffold00220.1 evm_27.TU.AmTr_v1.0_scaffold00021.46 evm_27.TU.AmTr_v1.0_scaffold00027.94 evm_27.TU.AmTr_v1.0_scaffold00022.262 evm_27.TU.AmTr_v1.0_scaffold00114.10 evm_27.TU.AmTr_v1.0_scaffold00071.9 evm_27.TU.AmTr_v1.0_scaffold00005.187 evm_27.TU.AmTr_v1.0_scaffold00103.105 evm_27.TU.AmTr_v1.0_scaffold00027.23
evm_27.TU.AmTr_v1.0_scaffold00351.1 evm_27.TU.AmTr_v1.0_scaffold00046.128 evm_27.TU.AmTr_v1.0_scaffold00056.117 evm_27.TU.AmTr_v1.0_scaffold00106.44 evm_27.TU.AmTr_v1.0_scaffold00235.1 evm_27.TU.AmTr_v1.0_scaffold00032.165 evm_27.TU.AmTr_v1.0_scaffold00149.38 evm_27.TU.AmTr_v1.0_scaffold00070.63 evm_27.TU.AmTr_v1.0_scaffold00060.159 evm_27.TU.AmTr_v1.0_scaffold00120.16 evm_27.TU.AmTr_v1.0_scaffold00106.14 evm_27.TU.AmTr_v1.0_scaffold00029.368 evm_27.TU.AmTr_v1.0_scaffold00029.168 evm_27.TU.AmTr_v1.0_scaffold00010.359 evm_27.TU.AmTr_v1.0_scaffold00023.15 evm_27.TU.AmTr_v1.0_scaffold00099.103 evm_27.TU.AmTr_v1.0_scaffold00152.32 evm_27.TU.AmTr_v1.0_scaffold00029.15 evm_27.TU.AmTr_v1.0_scaffold00038.125 evm_27.TU.AmTr_v1.0_scaffold00001.174 evm_27.TU.AmTr_v1.0_scaffold00057.225 evm_27.TU.AmTr_v1.0_scaffold00066.50 evm_27.TU.AmTr_v1.0_scaffold00053.3 evm_27.TU.AmTr_v1.0_scaffold00124.24 evm_27.TU.AmTr_v1.0_scaffold04521.1
evm_27.TU.AmTr_v1.0_scaffold00408.1 evm_27.TU.AmTr_v1.0_scaffold00320.1 evm_27.TU.AmTr_v1.0_scaffold00022.347 evm_27.TU.AmTr_v1.0_scaffold00474.1 evm_27.TU.AmTr_v1.0_scaffold00030.59 evm_27.TU.AmTr_v1.0_scaffold00149.1 evm_27.TU.AmTr_v1.0_scaffold00029.220 evm_27.TU.AmTr_v1.0_scaffold00107.40 evm_27.TU.AmTr_v1.0_scaffold00117.64 evm_27.TU.AmTr_v1.0_scaffold00055.169 evm_27.TU.AmTr_v1.0_scaffold00001.496 evm_27.TU.AmTr_v1.0_scaffold00008.93 evm_27.TU.AmTr_v1.0_scaffold00199.11 evm_27.TU.AmTr_v1.0_scaffold00053.113 evm_27.TU.AmTr_v1.0_scaffold00018.28 evm_27.TU.AmTr_v1.0_scaffold00021.270 evm_27.TU.AmTr_v1.0_scaffold00110.102 evm_27.TU.AmTr_v1.0_scaffold00021.76 evm_27.TU.AmTr_v1.0_scaffold00140.39 evm_27.TU.AmTr_v1.0_scaffold00099.24 evm_27.TU.AmTr_v1.0_scaffold00039.15 evm_27.TU.AmTr_v1.0_scaffold00022.142 evm_27.TU.AmTr_v1.0_scaffold00061.135 evm_27.TU.AmTr_v1.0_scaffold00001.198 evm_27.TU.AmTr_v1.0_scaffold00002.64
evm_27.TU.AmTr_v1.0_scaffold00062.173 evm_27.TU.AmTr_v1.0_scaffold00065.72 evm_27.TU.AmTr_v1.0_scaffold00019.282 evm_27.TU.AmTr_v1.0_scaffold00016.165 evm_27.TU.AmTr_v1.0_scaffold00017.27 evm_27.TU.AmTr_v1.0_scaffold00004.12 evm_27.TU.AmTr_v1.0_scaffold00025.106 evm_27.TU.AmTr_v1.0_scaffold00162.37 evm_27.TU.AmTr_v1.0_scaffold00008.33 evm_27.TU.AmTr_v1.0_scaffold00033.208 evm_27.TU.AmTr_v1.0_scaffold00174.27 evm_27.TU.AmTr_v1.0_scaffold00005.217 evm_27.TU.AmTr_v1.0_scaffold00183.1 evm_27.TU.AmTr_v1.0_scaffold00175.19 evm_27.TU.AmTr_v1.0_scaffold00141.40 evm_27.TU.AmTr_v1.0_scaffold00177.2 evm_27.TU.AmTr_v1.0_scaffold00144.42 evm_27.TU.AmTr_v1.0_scaffold00078.21 evm_27.TU.AmTr_v1.0_scaffold00019.178 evm_27.TU.AmTr_v1.0_scaffold00022.295 evm_27.TU.AmTr_v1.0_scaffold00015.30 evm_27.TU.AmTr_v1.0_scaffold00041.186 evm_27.TU.AmTr_v1.0_scaffold00612.2 evm_27.TU.AmTr_v1.0_scaffold01905.1 evm_27.TU.AmTr_v1.0_scaffold00052.20
evm_27.TU.AmTr_v1.0_scaffold00107.1 evm_27.TU.AmTr_v1.0_scaffold01922.1 evm_27.TU.AmTr_v1.0_scaffold00001.326 evm_27.TU.AmTr_v1.0_scaffold00009.169 evm_27.TU.AmTr_v1.0_scaffold03191.1 evm_27.TU.AmTr_v1.0_scaffold00062.193 evm_27.TU.AmTr_v1.0_scaffold00001.387 evm_27.TU.AmTr_v1.0_scaffold00139.15 evm_27.TU.AmTr_v1.0_scaffold00030.35 evm_27.TU.AmTr_v1.0_scaffold00197.14 evm_27.TU.AmTr_v1.0_scaffold00021.242 evm_27.TU.AmTr_v1.0_scaffold00069.31 evm_27.TU.AmTr_v1.0_scaffold00049.61 evm_27.TU.AmTr_v1.0_scaffold00090.70 evm_27.TU.AmTr_v1.0_scaffold00064.57 evm_27.TU.AmTr_v1.0_scaffold00068.27 evm_27.TU.AmTr_v1.0_scaffold00061.42 evm_27.TU.AmTr_v1.0_scaffold00058.211 evm_27.TU.AmTr_v1.0_scaffold00008.63 evm_27.TU.AmTr_v1.0_scaffold00039.193 evm_27.TU.AmTr_v1.0_scaffold00019.405 evm_27.TU.AmTr_v1.0_scaffold00022.64 evm_27.TU.AmTr_v1.0_scaffold00003.122 evm_27.TU.AmTr_v1.0_scaffold00007.367 evm_27.TU.AmTr_v1.0_scaffold00082.25
evm_27.TU.AmTr_v1.0_scaffold00029.116 evm_27.TU.AmTr_v1.0_scaffold00136.33 evm_27.TU.AmTr_v1.0_scaffold00036.95 evm_27.TU.AmTr_v1.0_scaffold00034.130 evm_27.TU.AmTr_v1.0_scaffold00008.55 evm_27.TU.AmTr_v1.0_scaffold00024.200 evm_27.TU.AmTr_v1.0_scaffold00078.93 evm_27.TU.AmTr_v1.0_scaffold00024.106 evm_27.TU.AmTr_v1.0_scaffold00109.146 evm_27.TU.AmTr_v1.0_scaffold00133.61 evm_27.TU.AmTr_v1.0_scaffold00011.142 evm_27.TU.AmTr_v1.0_scaffold00105.10 evm_27.TU.AmTr_v1.0_scaffold00004.285 evm_27.TU.AmTr_v1.0_scaffold00022.225 evm_27.TU.AmTr_v1.0_scaffold00105.58 evm_27.TU.AmTr_v1.0_scaffold00190.18 evm_27.TU.AmTr_v1.0_scaffold00106.113 evm_27.TU.AmTr_v1.0_scaffold00006.210 evm_27.TU.AmTr_v1.0_scaffold00007.208 evm_27.TU.AmTr_v1.0_scaffold00055.107 evm_27.TU.AmTr_v1.0_scaffold04275.1 evm_27.TU.AmTr_v1.0_scaffold00161.14 evm_27.TU.AmTr_v1.0_scaffold00049.146 evm_27.TU.AmTr_v1.0_scaffold00164.25 evm_27.TU.AmTr_v1.0_scaffold00080.30
evm_27.TU.AmTr_v1.0_scaffold00055.97 evm_27.TU.AmTr_v1.0_scaffold00148.55 evm_27.TU.AmTr_v1.0_scaffold00217.2 evm_27.TU.AmTr_v1.0_scaffold00029.249 evm_27.TU.AmTr_v1.0_scaffold00184.1 evm_27.TU.AmTr_v1.0_scaffold00077.208 evm_27.TU.AmTr_v1.0_scaffold00045.81 evm_27.TU.AmTr_v1.0_scaffold00056.147 evm_27.TU.AmTr_v1.0_scaffold00016.98 evm_27.TU.AmTr_v1.0_scaffold00154.1 evm_27.TU.AmTr_v1.0_scaffold00052.73 evm_27.TU.AmTr_v1.0_scaffold00022.393 evm_27.TU.AmTr_v1.0_scaffold00002.29 evm_27.TU.AmTr_v1.0_scaffold00069.157 evm_27.TU.AmTr_v1.0_scaffold00029.3 evm_27.TU.AmTr_v1.0_scaffold00049.197 evm_27.TU.AmTr_v1.0_scaffold00181.9 evm_27.TU.AmTr_v1.0_scaffold00146.57 evm_27.TU.AmTr_v1.0_scaffold00045.49 evm_27.TU.AmTr_v1.0_scaffold00038.248 evm_27.TU.AmTr_v1.0_scaffold00092.151 evm_27.TU.AmTr_v1.0_scaffold00012.223 evm_27.TU.AmTr_v1.0_scaffold00022.27 evm_27.TU.AmTr_v1.0_scaffold00007.139 evm_27.TU.AmTr_v1.0_scaffold00040.195
evm_27.TU.AmTr_v1.0_scaffold00038.240 evm_27.TU.AmTr_v1.0_scaffold00176.12 evm_27.TU.AmTr_v1.0_scaffold00087.16 evm_27.TU.AmTr_v1.0_scaffold00092.117 evm_27.TU.AmTr_v1.0_scaffold00175.24 evm_27.TU.AmTr_v1.0_scaffold00016.133 evm_27.TU.AmTr_v1.0_scaffold00066.155 evm_27.TU.AmTr_v1.0_scaffold00045.284 evm_27.TU.AmTr_v1.0_scaffold00079.73 evm_27.TU.AmTr_v1.0_scaffold00015.10 evm_27.TU.AmTr_v1.0_scaffold00009.185 evm_27.TU.AmTr_v1.0_scaffold00023.58 evm_27.TU.AmTr_v1.0_scaffold00166.23 evm_27.TU.AmTr_v1.0_scaffold00101.13 evm_27.TU.AmTr_v1.0_scaffold00068.145 evm_27.TU.AmTr_v1.0_scaffold02886.1 evm_27.TU.AmTr_v1.0_scaffold00142.67 evm_27.TU.AmTr_v1.0_scaffold00001.233 evm_27.TU.AmTr_v1.0_scaffold00009.411 evm_27.TU.AmTr_v1.0_scaffold00003.300 evm_27.TU.AmTr_v1.0_scaffold00062.203 evm_27.TU.AmTr_v1.0_scaffold00131.45 evm_27.TU.AmTr_v1.0_scaffold00002.109 evm_27.TU.AmTr_v1.0_scaffold00003.244 evm_27.TU.AmTr_v1.0_scaffold00040.71
evm_27.TU.AmTr_v1.0_scaffold00019.383 evm_27.TU.AmTr_v1.0_scaffold00024.131 evm_27.TU.AmTr_v1.0_scaffold00058.41 evm_27.TU.AmTr_v1.0_scaffold00017.34 evm_27.TU.AmTr_v1.0_scaffold00061.51 evm_27.TU.AmTr_v1.0_scaffold00153.20 evm_27.TU.AmTr_v1.0_scaffold00040.2 evm_27.TU.AmTr_v1.0_scaffold00120.3 evm_27.TU.AmTr_v1.0_scaffold00055.166 evm_27.TU.AmTr_v1.0_scaffold00045.14 evm_27.TU.AmTr_v1.0_scaffold00078.189 evm_27.TU.AmTr_v1.0_scaffold00033.17 evm_27.TU.AmTr_v1.0_scaffold00002.22 evm_27.TU.AmTr_v1.0_scaffold00044.108 evm_27.TU.AmTr_v1.0_scaffold00047.50 evm_27.TU.AmTr_v1.0_scaffold00009.188 evm_27.TU.AmTr_v1.0_scaffold00109.58 evm_27.TU.AmTr_v1.0_scaffold00023.228 evm_27.TU.AmTr_v1.0_scaffold00066.100 evm_27.TU.AmTr_v1.0_scaffold05271.1 evm_27.TU.AmTr_v1.0_scaffold00053.38 evm_27.TU.AmTr_v1.0_scaffold00051.86 evm_27.TU.AmTr_v1.0_scaffold00044.181 evm_27.TU.AmTr_v1.0_scaffold00002.611 evm_27.TU.AmTr_v1.0_scaffold00010.354
evm_27.TU.AmTr_v1.0_scaffold00184.19 evm_27.TU.AmTr_v1.0_scaffold00111.54 evm_27.TU.AmTr_v1.0_scaffold00072.52 evm_27.TU.AmTr_v1.0_scaffold00112.21 evm_27.TU.AmTr_v1.0_scaffold00153.42 evm_27.TU.AmTr_v1.0_scaffold00062.63 evm_27.TU.AmTr_v1.0_scaffold00077.80 evm_27.TU.AmTr_v1.0_scaffold00029.403 evm_27.TU.AmTr_v1.0_scaffold00024.134 evm_27.TU.AmTr_v1.0_scaffold00002.236 evm_27.TU.AmTr_v1.0_scaffold00002.272 evm_27.TU.AmTr_v1.0_scaffold01723.1 evm_27.TU.AmTr_v1.0_scaffold00041.203 evm_27.TU.AmTr_v1.0_scaffold00009.28 evm_27.TU.AmTr_v1.0_scaffold00061.220 evm_27.TU.AmTr_v1.0_scaffold00067.208 evm_27.TU.AmTr_v1.0_scaffold00384.2 evm_27.TU.AmTr_v1.0_scaffold00061.231 evm_27.TU.AmTr_v1.0_scaffold00070.106 evm_27.TU.AmTr_v1.0_scaffold00002.499 evm_27.TU.AmTr_v1.0_scaffold00048.166 evm_27.TU.AmTr_v1.0_scaffold00022.57 evm_27.TU.AmTr_v1.0_scaffold00070.26 evm_27.TU.AmTr_v1.0_scaffold00138.41 evm_27.TU.AmTr_v1.0_scaffold00071.68
evm_27.TU.AmTr_v1.0_scaffold00009.5 evm_27.TU.AmTr_v1.0_scaffold00067.176 evm_27.TU.AmTr_v1.0_scaffold00017.211 evm_27.TU.AmTr_v1.0_scaffold00004.5 evm_27.TU.AmTr_v1.0_scaffold00016.218 evm_27.TU.AmTr_v1.0_scaffold00036.74 evm_27.TU.AmTr_v1.0_scaffold00013.147 evm_27.TU.AmTr_v1.0_scaffold00088.138 evm_27.TU.AmTr_v1.0_scaffold00045.318 evm_27.TU.AmTr_v1.0_scaffold02880.1 evm_27.TU.AmTr_v1.0_scaffold00045.222 evm_27.TU.AmTr_v1.0_scaffold00009.381 evm_27.TU.AmTr_v1.0_scaffold00105.7 evm_27.TU.AmTr_v1.0_scaffold00012.142 evm_27.TU.AmTr_v1.0_scaffold00062.83 evm_27.TU.AmTr_v1.0_scaffold00099.139 evm_27.TU.AmTr_v1.0_scaffold00003.430 evm_27.TU.AmTr_v1.0_scaffold00002.311 evm_27.TU.AmTr_v1.0_scaffold00021.164 evm_27.TU.AmTr_v1.0_scaffold00003.470 evm_27.TU.AmTr_v1.0_scaffold00069.72 evm_27.TU.AmTr_v1.0_scaffold00068.48 evm_27.TU.AmTr_v1.0_scaffold00017.261 evm_27.TU.AmTr_v1.0_scaffold00032.182 evm_27.TU.AmTr_v1.0_scaffold00091.59
evm_27.TU.AmTr_v1.0_scaffold00045.307 evm_27.TU.AmTr_v1.0_scaffold00153.50 evm_27.TU.AmTr_v1.0_scaffold00008.156 evm_27.TU.AmTr_v1.0_scaffold00101.27 evm_27.TU.AmTr_v1.0_scaffold00055.176 evm_27.TU.AmTr_v1.0_scaffold00017.201 evm_27.TU.AmTr_v1.0_scaffold00119.34 evm_27.TU.AmTr_v1.0_scaffold00009.163 evm_27.TU.AmTr_v1.0_scaffold00115.22 evm_27.TU.AmTr_v1.0_scaffold00158.1 evm_27.TU.AmTr_v1.0_scaffold00009.181 evm_27.TU.AmTr_v1.0_scaffold00041.231 evm_27.TU.AmTr_v1.0_scaffold00013.244 evm_27.TU.AmTr_v1.0_scaffold00053.136 evm_27.TU.AmTr_v1.0_scaffold00045.120 evm_27.TU.AmTr_v1.0_scaffold00029.153 evm_27.TU.AmTr_v1.0_scaffold00013.43 evm_27.TU.AmTr_v1.0_scaffold00056.156 evm_27.TU.AmTr_v1.0_scaffold00019.142 evm_27.TU.AmTr_v1.0_scaffold00025.123 evm_27.TU.AmTr_v1.0_scaffold00166.21 evm_27.TU.AmTr_v1.0_scaffold00033.13 evm_27.TU.AmTr_v1.0_scaffold00090.50 evm_27.TU.AmTr_v1.0_scaffold00012.298 evm_27.TU.AmTr_v1.0_scaffold00023.243
evm_27.TU.AmTr_v1.0_scaffold00129.37 evm_27.TU.AmTr_v1.0_scaffold00058.152 evm_27.TU.AmTr_v1.0_scaffold00384.1 evm_27.TU.AmTr_v1.0_scaffold00022.400 evm_27.TU.AmTr_v1.0_scaffold00044.3 evm_27.TU.AmTr_v1.0_scaffold00002.274 evm_27.TU.AmTr_v1.0_scaffold00129.67 evm_27.TU.AmTr_v1.0_scaffold00063.3 evm_27.TU.AmTr_v1.0_scaffold00091.57 evm_27.TU.AmTr_v1.0_scaffold00003.362 evm_27.TU.AmTr_v1.0_scaffold00010.95 evm_27.TU.AmTr_v1.0_scaffold00041.39 evm_27.TU.AmTr_v1.0_scaffold00022.253 evm_27.TU.AmTr_v1.0_scaffold00045.319 evm_27.TU.AmTr_v1.0_scaffold00016.138 evm_27.TU.AmTr_v1.0_scaffold00078.201 evm_27.TU.AmTr_v1.0_scaffold00047.9 evm_27.TU.AmTr_v1.0_scaffold00026.24 evm_27.TU.AmTr_v1.0_scaffold00391.1 evm_27.TU.AmTr_v1.0_scaffold00002.609 evm_27.TU.AmTr_v1.0_scaffold00182.20 evm_27.TU.AmTr_v1.0_scaffold00004.250 evm_27.TU.AmTr_v1.0_scaffold00088.157 evm_27.TU.AmTr_v1.0_scaffold00075.39 evm_27.TU.AmTr_v1.0_scaffold00026.90
evm_27.TU.AmTr_v1.0_scaffold03561.1 evm_27.TU.AmTr_v1.0_scaffold00009.69 evm_27.TU.AmTr_v1.0_scaffold00029.374 evm_27.TU.AmTr_v1.0_scaffold00036.190 evm_27.TU.AmTr_v1.0_scaffold00003.279 evm_27.TU.AmTr_v1.0_scaffold00021.262 evm_27.TU.AmTr_v1.0_scaffold00164.30 evm_27.TU.AmTr_v1.0_scaffold00016.226 evm_27.TU.AmTr_v1.0_scaffold00130.14 evm_27.TU.AmTr_v1.0_scaffold00003.261 evm_27.TU.AmTr_v1.0_scaffold00001.9 evm_27.TU.AmTr_v1.0_scaffold00061.229 evm_27.TU.AmTr_v1.0_scaffold00135.8 evm_27.TU.AmTr_v1.0_scaffold00029.443 evm_27.TU.AmTr_v1.0_scaffold00045.150 evm_27.TU.AmTr_v1.0_scaffold00040.267 evm_27.TU.AmTr_v1.0_scaffold00031.93 evm_27.TU.AmTr_v1.0_scaffold00003.294 evm_27.TU.AmTr_v1.0_scaffold00131.31 evm_27.TU.AmTr_v1.0_scaffold00061.149 evm_27.TU.AmTr_v1.0_scaffold00004.9 evm_27.TU.AmTr_v1.0_scaffold00056.142 evm_27.TU.AmTr_v1.0_scaffold00019.244 evm_27.TU.AmTr_v1.0_scaffold00180.31 evm_27.TU.AmTr_v1.0_scaffold00667.1
evm_27.TU.AmTr_v1.0_scaffold00056.172 evm_27.TU.AmTr_v1.0_scaffold00040.85 evm_27.TU.AmTr_v1.0_scaffold00037.112 evm_27.TU.AmTr_v1.0_scaffold00149.67 evm_27.TU.AmTr_v1.0_scaffold00095.152 evm_27.TU.AmTr_v1.0_scaffold04411.1 evm_27.TU.AmTr_v1.0_scaffold00038.66 evm_27.TU.AmTr_v1.0_scaffold00061.169 evm_27.TU.AmTr_v1.0_scaffold00007.29 evm_27.TU.AmTr_v1.0_scaffold00010.462 evm_27.TU.AmTr_v1.0_scaffold00065.96 evm_27.TU.AmTr_v1.0_scaffold00012.3 evm_27.TU.AmTr_v1.0_scaffold00002.294 evm_27.TU.AmTr_v1.0_scaffold00013.85 evm_27.TU.AmTr_v1.0_scaffold00007.175 evm_27.TU.AmTr_v1.0_scaffold00081.56 evm_27.TU.AmTr_v1.0_scaffold00001.421 evm_27.TU.AmTr_v1.0_scaffold00065.134 evm_27.TU.AmTr_v1.0_scaffold00044.20 evm_27.TU.AmTr_v1.0_scaffold00024.219 evm_27.TU.AmTr_v1.0_scaffold00148.63 evm_27.TU.AmTr_v1.0_scaffold00078.178 evm_27.TU.AmTr_v1.0_scaffold00022.171 evm_27.TU.AmTr_v1.0_scaffold00069.153 evm_27.TU.AmTr_v1.0_scaffold00013.231
evm_27.TU.AmTr_v1.0_scaffold00165.3 evm_27.TU.AmTr_v1.0_scaffold00064.103 evm_27.TU.AmTr_v1.0_scaffold00091.64 evm_27.TU.AmTr_v1.0_scaffold00029.419 evm_27.TU.AmTr_v1.0_scaffold00021.195 evm_27.TU.AmTr_v1.0_scaffold00002.137 evm_27.TU.AmTr_v1.0_scaffold00004.229 evm_27.TU.AmTr_v1.0_scaffold00049.161 evm_27.TU.AmTr_v1.0_scaffold01935.1 evm_27.TU.AmTr_v1.0_scaffold00041.57 evm_27.TU.AmTr_v1.0_scaffold00026.22 evm_27.TU.AmTr_v1.0_scaffold00065.151 evm_27.TU.AmTr_v1.0_scaffold00041.247 evm_27.TU.AmTr_v1.0_scaffold00060.52 evm_27.TU.AmTr_v1.0_scaffold00061.69 evm_27.TU.AmTr_v1.0_scaffold00039.95 evm_27.TU.AmTr_v1.0_scaffold00030.184 evm_27.TU.AmTr_v1.0_scaffold00136.48 evm_27.TU.AmTr_v1.0_scaffold00047.193 evm_27.TU.AmTr_v1.0_scaffold00044.114 evm_27.TU.AmTr_v1.0_scaffold00185.9 evm_27.TU.AmTr_v1.0_scaffold00111.29 evm_27.TU.AmTr_v1.0_scaffold00007.75 evm_27.TU.AmTr_v1.0_scaffold00147.52 evm_27.TU.AmTr_v1.0_scaffold00077.204

Regulon: evm_27.TU.AmTr_v1.0_scaffold00006.175 targets
